EMBL GEMs Microvirga guangxiensis CGMCC 1 7666, a genome-scale metabolic model of Microvirga guangxiensis CGMCC 1 7666: subsystems with one or two reactions
The model file names no subsystems; reactions are grouped by the subsystem or pathway that their identifiers have in BiGG, VMH, KEGG or MetaCyc, so a group may be only a fragment of its pathway.

Benzoate degradation
- CoA + 3-Oxoadipyl-CoA -> Acetyl-CoA + Succinyl-CoA in the cytosol. 3-oxoadipyl-CoA thiolase (EC 2.3.1.174), encoded by WP_091131242.1 or WP_091133768.1.

Carbohydrate Metabolism
- (S)-2-Acetolactate + H+ -> CO2 + R Acetoin in the cytosol. Acetolactate decarboxylase (EC 4.1.1.5), no gene assigned.

Propanoate metabolism
- ATP + CoA + Propionate (n-C3:0) -> AMP + Propanoyl-CoA + Diphosphate in the cytosol. Acetyl-CoA synthase (propionate) (EC 6.2.1.17), encoded by WP_091137528.1.
- CoA + NAD+ + (S)-Methylmalonate semialdehyde -> CO2 + NADH + Propanoyl-CoA in the cytosol. (S)-Methylmalonate semialdehyde:NAD+ oxidoreductase (CoA-propanoylating) (EC 1.2.1.27), no gene assigned.

Pyruvate Met
- Acetyl phosphate + H2O -> Acetate + H+ + Phosphate in the cytosol. Acylphosphatase (2) (EC 3.6.1.7), encoded by WP_091136245.1.

IMP Biosynthesis
- 5-amino-1-(5-phospho-D-ribosyl)imidazole + CO2 <-> 5-amino-1-(5-phospho-D-ribosyl)imidazole-4-carboxylate + H+ in the cytosol. Phosphoribosylaminoimidazole carboxylase (EC 4.1.1.21), encoded by WP_091137514.1 and WP_091137519.1.

TCA cycle
- NAD+ + Dihydrolipoamide -> H+ + NADH + Lipoamide in the cytosol. Pyruvate dehydrogenase (dihydrolipoamide dehydrogenase) reversible (EC 1.8.1.4), encoded by WP_091130768.1 or WP_091134797.1.
- 2-Oxoglutarate + H+ + Lipoamide <-> CO2 + S Succinyldihydrolipoamide in the cytosol. Oxoglutarate dehydrogenase (lipoamide) (EC 1.2.4.2), encoded by WP_091130765.1.

Stickland Reaction
- 2-Oxoglutarate + D-Alanine <-> D-Glutamate + Pyruvate in the cytosol. D-alanine transaminase (EC 2.6.1.21), encoded by WP_091129633.1.

Redox Metabolism
- Formaldehyde + H2O + NAD+ -> Formate + 2 H+ + NADH in the cytosol. Aldehyde dehydrogenase  formaldehyde  NAD (EC 1.2.1.46), encoded by WP_091131425.1 or WP_091138087.1.

Glycine, serine and threonine metabolism
- Betaine aldehyde + H2O + NAD+ -> Glycine betaine + 2 H+ + NADH in the cytosol. Betaine-aldehyde dehydrogenase (EC 1.2.1.8), no gene assigned.
- Hydrogen sulfide + L-Serine -> L-Cysteine + H2O in the cytosol. L-cysteine (EC 4.2.1.22), encoded by WP_091134071.1.

Alternate Carbon and Nitrogen source, Amines and Polyamines Metabolism
- Betaine aldehyde + H2O + NADP+ -> Glycine betaine + 2 H+ + NADPH in the cytosol. Betaine-aldehyde dehydrogenase (EC 1.2.1.8), no gene assigned.

Other function
- Choline + FAD -> Betaine aldehyde + FADH2 in the cytosol. Choline dehydrogenase  FAD dependent (EC 1.1.99.1), encoded by WP_091137806.1.

Riboflavin metabolism
- GTP + 3 H2O -> Formate + 2 H+ + Diphosphate + 2 5 Diamino 6 hydroxy 4 5 phosphoribosylamino pyrimidine in the cytosol. GTP cyclohydrolase II, encoded by WP_091133528.1 or WP_091135480.1.
- H+ + H2O + 2 5 Diamino 6 hydroxy 4 5 phosphoribosylamino pyrimidine -> 5-Amino-6-(5'-phosphoribosylamino)uracil + Ammonium in the cytosol. Diaminohydroxyphosphoribosylaminopyrimidine deaminase, no gene assigned.

Methane metabolism
- Formate + NAD+ -> CO2 + NADH in the cytosol. Formate dehydrogenase (EC 1.2.1.2), encoded by WP_091132125.1 and WP_091132139.1.

Energy Metabolism
- 2 Fe3+ [extracellular space] + Ubiquinol [cytosol] -> 2 Fe2+ [extracellular space] + 2 H+ [extracellular space] + Ubiquinone [cytosol]. Quinon:iron(III) oxidoreductase, no gene assigned.
- 3 H+ [cytosol] + NADH [cytosol] + Ubiquinone [cytosol] -> NAD+ [cytosol] + 2 H+ [extracellular space] + Ubiquinol [cytosol]. NADH dehydrogenase, encoded by WP_091136710.1.

Membrane bioenergetics
- FMN + H+ + NADPH -> NADP+ + Flavin mononucleotide reduced in the cytosol. FMN reductase  NADPH dependent, no gene assigned.

Putative Transporters
- D-Galactarate [extracellular space] + H+ [extracellular space] <-> D-Galactarate [cytosol] + H+ [cytosol]. D-galactarte transport via proton symport, reversible, no gene assigned.
- H+ [extracellular space] + Phenylpropanoate [extracellular space] <-> H+ [cytosol] + Phenylpropanoate [cytosol]. 3-phenylpropionate transport via proton symport, reversible, encoded by WP_091134228.1.

Glyoxylate Metabolism
- Glyoxylate + H+ + NADH -> Glycolate + NAD+ in the cytosol. Glycolate dehydrogenase (NAD) (EC 1.1.1.79), encoded by WP_091133478.1 or WP_091138972.1.
- Glyoxylate + H+ + NADPH -> Glycolate + NADP+ in the cytosol. Glycolate dehydrogenase (NADP) (EC 1.1.1.79), encoded by WP_091133478.1 or WP_091138972.1.

Calvin cycle/Pentose phosphate pathway
- (R)-S-Lactoylglutathione <-> Reduced glutathione + Methylglyoxal in the cytosol. Glyoxalase I; Ni-dependent (EC 4.4.1.5), encoded by WP_091129004.1.

Citrate cycle (TCA cycle)
- Isocitrate + NAD+ <-> 2-Oxoglutarate + CO2 + NADH in the cytosol. Isocitrate dehydrogenase (NAD) (EC 1.1.1.41), encoded by WP_091129907.1.

Channel-type facilitator
- Potassium [cytosol] + H+ [extracellular space] -> H+ [cytosol] + Potassium [extracellular space]. Potassium transport out via proton antiport, encoded by WP_091133962.1 or WP_091133964.1 or WP_091133969.1 or WP_091133971.1 or WP_091133974.1.

Inositol phosphate metabolism
- D-Glucose 6-phosphate -> 1D-myo-Inositol 1-phosphate in the cytosol. Myo Inositol 1 phosphate synthase (EC 5.5.1.4), encoded by WP_091129281.1.

1 2 Propanediol Catabolism
- CoA + NAD+ + Propanal <-> H+ + NADH + Propanoyl-CoA in the cytosol. Methylmalonate-semialdehyde dehydrogenase (propanol) (EC 1.2.1.87), encoded by WP_091133168.1.

Inositol Metabolism
- CoA + Malonate semialdehyde + NAD+ -> Acetyl-CoA + CO2 + NADH in the cytosol. Methylmalonate-semialdehyde dehydrogenase (malonic semialdehyde) (EC 1.2.1.27), encoded by WP_091133168.1.

Other
- H+ + Ammonia <-> Ammonium in the cytosol. Ammomnium proton dissociation, spontaneous (no gene).

Biomass and maintenance functions
- ATP + H2O -> ADP + H+ + Phosphate in the cytosol. Nucleoside-triphosphatase (ATP) (EC 3.6.4.9), encoded by WP_091131911.1 or WP_091138481.1.
- ATP + H2O -> ADP + H+ + Phosphate in the cytosol. ATP maintenance requirement (EC 3.6.1.15, 3.6.1.3, 3.6.1.5), spontaneous (no gene).

Glutathione metabolism
- ATP + 2 H2O + 5-Oxoproline -> ADP + L-Glutamate + H+ + Phosphate in the cytosol. 5-Oxoproline amidohydrolase (ATP-hydrolysing) (ir) (EC 3.5.2.9), encoded by WP_091138839.1 or WP_091138841.1.

Amino Acid Metabolism
- N2-Acetyl-L-ornithine + L-Glutamate <-> N-Acetyl-L-glutamate + Ornithine in the cytosol. Ornithine transacetylase (EC 2.3.1.35), encoded by WP_091131206.1 or WP_091133150.1.

Aromatic Acid Breakdown
- Phenylacetic acid [extracellular space] <-> Phenylacetic acid [periplasm]. Phenylacetic acid transport via outer membrane porin, encoded by WP_091136141.1.

Gluconeogenesis
- H+ + Pyruvate + Lipoamide -> CO2 + S-Acetyldihydrolipoamide in the cytosol. Pyruvate dehydrogenase (lipoamide) (EC 1.2.4.1), encoded by WP_091130647.1 or WP_091134797.1.
- CoA + S-Acetyldihydrolipoamide <-> Acetyl-CoA + Dihydrolipoamide in the cytosol. Pyruvate dehydrogenase (dihydrolipoamide) reversible (EC 2.3.1.12), no gene assigned.

Respiration
- ATP + Diphosphate -> ADP + Inorganic triphosphate in the cytosol. Polyphosphate kinase, encoded by WP_091128136.1 or WP_091134194.1.
- ATP + Phosphate -> ADP + Diphosphate in the cytosol. Polyphosphate kinase, encoded by WP_091134194.1.

Vitamin B6 metabolism
- O2 + Pyridoxine -> Hydrogen peroxide + Pyridoxal in the cytosol. Pyridoxine oxidase (EC 1.4.3.5), encoded by WP_091135471.1.

Secondary transporters
- H+ [extracellular space] + D-Sorbitol [extracellular space] -> H+ [cytosol] + D-Sorbitol [cytosol]. D sorbitol transport in via proton symport, no gene assigned.

Cofactor Metabolism
- Fe2+ + Sirohydrochlorin 2 -> 2 H+ + Siroheme in the cytosol. SHCHF2, encoded by WP_091131848.1.

Alanine, aspartate and glutamate metabolism
- Pyruvate + L-Serine <-> L-Alanine + Hydroxypyruvate in the cytosol. Serine-pyruvate aminotransferase (EC 2.6.1.51), encoded by WP_091137064.1.

Oxidoreduction of electron transfer metabolites
- H+ + NADPH + Succinyl-CoA <-> CoA + NADP+ + Succinic semialdehyde in the cytosol. Succinyl-coA reductase (NADPH) (EC 1.2.1.76), encoded by WP_091129556.1.

SUCC transport
- ATP [cytosol] + H2O [cytosol] + Succinate [extracellular space] -> ADP [cytosol] + H+ [cytosol] + Phosphate [cytosol] + Succinate [cytosol]. Succinate transport via ABC system, encoded by WP_091138399.1.

Sulfur Cysteine and methionine metabolism
- 8 H+ + Sulfite + 6 Reduced ferredoxin -> 3 H2O + Hydrogen sulfide + 6 Oxidized ferredoxin in the cytosol. Ferredoxin-sulfite reductase (EC 1.8.7.1), no gene assigned.

Lipopolysaccharide biosynthesis
- DTDP-L-rhamnose + NADP+ <-> DTDP-4-dehydro-6-deoxy-L-mannose + H+ + NADPH in the cytosol. DTDP-4-dehydrorhamnose reductase (EC 1.1.1.133), encoded by WP_091139582.1.

Cofactor and Prosthetic Group Metabolism
- Hydrogen peroxide + Reduced thioredoxin -> 2 H2O + Oxidized thioredoxin in the cytosol. Hydrogen peroxide reductase (thioredoxin) (EC 1.11.1.16), encoded by (WP_091130365.1 and WP_091134440.1) or (WP_091132963.1 and WP_091134440.1).

ATP-driven transport
- ATP [cytosol] + H2O [cytosol] + L-Threonine [extracellular space] -> ADP [cytosol] + H+ [cytosol] + Phosphate [cytosol] + L-Threonine [cytosol]. L-threonine transport via ABC system, encoded by (WP_091128323.1 and WP_091133205.1 and WP_091134009.1 and WP_091134185.1 and WP_091139488.1) or (WP_091136081.1 and WP_091139173.1 and WP_091139177.1 and WP_091139486.1 and WP_091139497.1).

Thiamine metabolism
- H2O + Thiamin -> 4-Amino-5-hydroxymethyl-2-methylpyrimidine + 4-Methyl-5-(2-hydroxyethyl)-thiazole + H+ in the cytosol. Thiaminase (EC 3.5.99.2), no gene assigned.

Tryptophan metabolism
- 2-Oxoglutarate + L-Tryptophan <-> L-Glutamate + Indolepyruvate in the cytosol. Tryptophan transaminase (EC 2.6.1.27), encoded by WP_091134760.1 or WP_091137629.1 or WP_091137823.1 or WP_091138459.1.